L-proline degradation into L-glutamate in Thioalkalivibrio denitrificans

Class: Amino-acid degradation. Proteins placed by automatic annotation (unreviewed entries).

Sub-pathway: L-glutamate from L-proline
Step 2 of 2: L-glutamate gamma-semialdehyde dehydrogenase (EC 1.2.1.88); proline dehydrogenase (EC 1.5.5.2). Genes: B1C78_05900 (A0A1V3NLG7)
  L-glutamate 5-semialdehyde + NAD(+) + H2O = L-glutamate + NADH + 2 H(+) [RHEA:30235]
  L-proline + a quinone = (S)-1-pyrroline-5-carboxylate + a quinol + H(+) [RHEA:23784]
